# Selenocompound metabolism - Pendulispora brunnea
KEGG pathway pbru00450
Organism: Pendulispora brunnea (Prokaryotes > Bacteria > Myxococcota > Pendulispora)
Projected from a reference pathway through KEGG orthologs, so not all of it need apply to this organism.
Only part of this genome's gene assignments is listed here.
Class: Metabolism > Metabolism of other amino acids

Reactions
  Selenate => Adenylyl selenate. ATP + Selenate <=> Diphosphate + Adenylyl selenate (R04929, EC 2.7.7.4). Catalysed by sulfate adenylyltransferase subunit 1: cysN (LZC95_29920); sulfate adenylyltransferase subunit 2: cysD (LZC95_23760), cysD (LZC95_29915).
  Selenohomocysteine => L-Selenomethionine. Selenohomocysteine + 5-Methyltetrahydropteroyltri-L-glutamate <=> L-Selenomethionine + Tetrahydropteroyltri-L-glutamate (R09365, EC 2.1.1.13). Catalysed by 5-methyltetrahydrofolate--homocysteine methyltransferase: metH (LZC95_13145).
  L-Selenomethionine => Selenomethionyl-tRNA(Met). ATP + L-Selenomethionine + tRNA(Met) <=> AMP + Diphosphate + Selenomethionyl-tRNA(Met) (R04773, EC 6.1.1.10). Catalysed by methionyl-tRNA synthetase: LZC95_12075.
  Selenite => Hydrogen selenide. Hydrogen selenide + 3 NADP+ + 3 H2O <=> Selenite + 3 NADPH + 5 H+ (R03596, EC 1.8.1.9). Catalysed by thioredoxin reductase (NADPH): trxB (LZC95_08815).
  Methylselenic acid => Methaneselenol. 2 NADPH + 2 H+ + Methylselenic acid <=> 2 NADP+ + 2 H2O + Methaneselenol (R09372, EC 1.8.1.9). Catalysed by thioredoxin reductase (NADPH): trxB.
